Glycine, serine and threonine metabolism - Ningiella algicola
KEGG pathway nix00260
Organism: Ningiella algicola (Prokaryotes > Bacteria > other Gammaproteobacteria > Ningiella)
Genes are placed on KEGG's reference pathway by orthology. The organism may not use every step.
Only part of this genome's gene assignments is listed here.
Class: Metabolism > Amino acid metabolism

Glycine cleavage system (module M00621, partly present)
Step 1: Glycine + Lipoylprotein => [Protein]-S8-aminomethyldihydrolipoyllysine + CO2. Reaction R03425.
Step 2: [Protein]-S8-aminomethyldihydrolipoyllysine + Tetrahydrofolate <=> Dihydrolipoylprotein + 5,10-Methylenetetrahydrofolate + Ammonia (R04125, EC 2.1.2.10). Catalysed by glycine cleavage system T protein (aminomethyltransferase): gcvT (PN836_007990).
Step 3: Dihydrolipoylprotein => Lipoylprotein. Dihydrolipoylprotein + NAD+ <=> Lipoylprotein + NADH + H+ (R03815, EC 1.8.1.4). Catalysed by dihydrolipoyl dehydrogenase: lpdA (PN836_008120).
Step 4: From the substrate of step 2: Glycine + Tetrahydrofolate => Ammonia + 5,10-Methylenetetrahydrofolate. Glycine + Tetrahydrofolate + NAD+ <=> 5,10-Methylenetetrahydrofolate + Ammonia + CO2 + NADH + H+ (R01221, EC 1.4.1.27). Catalysed by dihydrolipoyl dehydrogenase: lpdA; glycine cleavage system T protein (aminomethyltransferase): gcvT.

Further reactions
L-Aspartate => 4-Phospho-L-aspartate. ATP + L-Aspartate <=> ADP + 4-Phospho-L-aspartate (R00480, EC 2.7.2.4). Catalysed by bifunctional aspartokinase / homoserine dehydrogenase 1: thrA (PN836_008555).
L-Aspartate 4-semialdehyde <=> L-Homoserine. L-Homoserine + NAD+ <=> L-Aspartate 4-semialdehyde + NADH + H+ (R01773, EC 1.1.1.3). Catalysed by bifunctional aspartokinase / homoserine dehydrogenase 1: thrA.
L-Aspartate 4-semialdehyde <=> L-Homoserine. L-Homoserine + NADP+ <=> L-Aspartate 4-semialdehyde + NADPH + H+ (R01775, EC 1.1.1.3). Catalysed by bifunctional aspartokinase / homoserine dehydrogenase 1: thrA.
